Pathway: Taurine and hypotaurine metabolism - Pleuronectes platessa (European plaice)
KEGG pathway pplt00430
Organism: Pleuronectes platessa (European plaice) (Eukaryotes > Animals > Fishes > other Teleostei)
Derived from the reference map by orthology, which does not show that the pathway is active here.
Class: Metabolism > Metabolism of other amino acids

[Reactions]
- L-Cysteine => 3-Sulfino-L-alanine. L-Cysteine + Oxygen <=> 3-Sulfino-L-alanine (R00893, EC 1.13.11.20). Catalysed by cysteine dioxygenase: cdo1 (128438150).
- L-Cysteate => Taurine. L-Cysteate <=> Taurine + CO2 (R01682, EC 4.1.1.15, 4.1.1.29). Catalysed by glutamate decarboxylase: 128454696, 128456158; sulfinoalanine decarboxylase / aspartate 1-decarboxylase: csad (128442252).
- Taurine => 5-L-Glutamyl-taurine. (5-L-Glutamyl)-peptide + Taurine <=> Peptide + 5-L-Glutamyl-taurine (R01687, EC 2.3.2.2). Catalysed by gamma-glutamyltranspeptidase / glutathione hydrolase: 128441730, 128447784; gamma-glutamyltranspeptidase / glutathione hydrolase / leukotriene-C4 hydrolase: ggt1b (128424944), ggt5b (128425291), ggt5a (128438434), ggt1a (128438614).
- Taurine => Taurocholate. Choloyl-CoA + Taurine <=> CoA + Taurocholate (R03720, EC 2.3.1.65). Catalysed by bile acid-CoA:amino acid N-acyltransferase: 128459351.
- 3-Sulfino-L-alanine => Hypotaurine. 3-Sulfino-L-alanine <=> Hypotaurine + CO2 (R02466, EC 4.1.1.15, 4.1.1.29). Catalysed by glutamate decarboxylase: 128454696, 128456158; sulfinoalanine decarboxylase / aspartate 1-decarboxylase: csad.
- Hypotaurine => Taurine. Hypotaurine + NADPH + H+ + Oxygen <=> Taurine + NADP+ + H2O (R12959, EC 1.8.1.-). Catalysed by dimethylaniline monooxygenase (N-oxide forming) / hypotaurine monooxygenase: 128447876, 128447877, 128448409, 128448410.
- Cysteamine => Hypotaurine. Cysteamine + Oxygen <=> Hypotaurine (R02467, EC 1.13.11.19). Catalysed by cysteamine dioxygenase: adoa (128426595), adob (128453254).
